CTP biosynthesis via de novo pathway in Porphyromonas levii

Class: Pyrimidine metabolism. Proteins placed by automatic annotation (unreviewed entries).

Sub-pathway: UDP from UMP (UMPK route)
Step 1 of 1: UMP kinase (EC 2.7.4.22). Genes: pyrH (E4P47_08740, A0A4Y8WM79)
  UMP + ATP = UDP + ADP [RHEA:24400]

Sub-pathway: CTP from UDP
Step 2 of 2: CTP synthase (glutamine hydrolyzing) (EC 6.3.4.2). Genes: pyrG (E4P47_07845, A0A4Y8WMJ3)
  UTP + L-glutamine + ATP + H2O = CTP + L-glutamate + ADP + phosphate + 2 H(+) [RHEA:26426]
  L-glutamine + H2O = L-glutamate + NH4(+) [RHEA:15889]
  UTP + NH4(+) + ATP = CTP + ADP + phosphate + 2 H(+) [RHEA:16597]
